Protein homeostasis > proteolysis > serine-type peptidase activities > chloroplast Clp-type protease complex > adaptor component ClpS
Phyllostachys edulis, MapMan bin assignment (PLAZA 5.0)

Identifier: 19.4.2.9.6
Parent bin: Protein homeostasis > proteolysis > serine-type peptidase activities > chloroplast Clp-type protease complex

Genes assigned to this bin (2):
- PH02Gene15409
- PH02Gene41718
